IMP biosynthesis via de novo pathway in Mucuna pruriens

Class: Purine metabolism. Proteins placed by automatic annotation (unreviewed entries).

Sub-pathway: 5-amino-1-(5-phospho-D-ribosyl)imidazole from N(2)-formyl-N(1)-(5-phospho-D-ribosyl)glycinamide
Step 1 of 2: phosphoribosylformylglycinamidine synthase (EC 6.3.5.3). Genes: CR513_62715 (A0A371DZN1)
  N(2)-formyl-N(1)-(5-phospho-beta-D-ribosyl)glycinamide + L-glutamine + ATP + H2O = 2-formamido-N(1)-(5-O-phospho-beta-D-ribosyl)acetamidine + L-glutamate + ADP + phosphate + H(+) [RHEA:17129]
Step 2 of 2: phosphoribosylformylglycinamidine cyclo-ligase (EC 6.3.3.1). Genes: PUR5 (CR513_61969, A0A371E1N0)
  2-formamido-N(1)-(5-O-phospho-beta-D-ribosyl)acetamidine + ATP = 5-amino-1-(5-phospho-beta-D-ribosyl)imidazole + ADP + phosphate + H(+) [RHEA:23032]

Sub-pathway: 5-amino-1-(5-phospho-D-ribosyl)imidazole-4-carboxylate from 5-amino-1-(5-phospho-D-ribosyl)imidazole (carboxylase route)
Step 1 of 1: phosphoribosylaminoimidazole carboxylase (EC 4.1.1.21). Genes: PURKE (CR513_38159, A0A371FS79)
  5-amino-1-(5-phospho-D-ribosyl)imidazole-4-carboxylate + H(+) = 5-amino-1-(5-phospho-beta-D-ribosyl)imidazole + CO2 [RHEA:10792]

Sub-pathway: 5-amino-1-(5-phospho-D-ribosyl)imidazole-4-carboxamide from 5-amino-1-(5-phospho-D-ribosyl)imidazole-4-carboxylate
Step 2 of 2: adenylosuccinate lyase (EC 4.3.2.2). Genes: purB (CR513_20893, A0A371H1B8)
  (2S)-2-[5-amino-1-(5-phospho-beta-D-ribosyl)imidazole-4-carboxamido]succinate = 5-amino-1-(5-phospho-beta-D-ribosyl)imidazole-4-carboxamide + fumarate [RHEA:23920]
  N(6)-(1,2-dicarboxyethyl)-AMP = fumarate + AMP [RHEA:16853]

Sub-pathway: IMP from 5-formamido-1-(5-phospho-D-ribosyl)imidazole-4-carboxamide
Step 1 of 1: IMP cyclohydrolase (EC 3.5.4.10); phosphoribosylaminoimidazolecarboxamide formyltransferase (EC 2.1.2.3). Genes: purH (CR513_12639, A0A371HLV1)
  IMP + H2O = 5-formamido-1-(5-phospho-D-ribosyl)imidazole-4-carboxamide [RHEA:18445]
  (6R)-10-formyltetrahydrofolate + 5-amino-1-(5-phospho-beta-D-ribosyl)imidazole-4-carboxamide = 5-formamido-1-(5-phospho-D-ribosyl)imidazole-4-carboxamide + (6S)-5,6,7,8-tetrahydrofolate [RHEA:22192]

Sub-pathway: N(1)-(5-phospho-D-ribosyl)glycinamide from 5-phospho-alpha-D-ribose 1-diphosphate
Step 1 of 2: amidophosphoribosyltransferase (EC 2.4.2.14). Genes: PUR1 (CR513_49096, A0A371EZS2)
  5-phospho-beta-D-ribosylamine + L-glutamate + diphosphate = 5-phospho-alpha-D-ribose 1-diphosphate + L-glutamine + H2O [RHEA:14905]
Step 2 of 2: phosphoribosylamine--glycine ligase (EC 6.3.4.13). Genes: PUR2 (CR513_60379, A0A371E5S6)
  5-phospho-beta-D-ribosylamine + glycine + ATP = N(1)-(5-phospho-beta-D-ribosyl)glycinamide + ADP + phosphate + H(+) [RHEA:17453]

Not placed at a step:
Other members. Genes: PUR7 (CR513_13048, A0A371HKQ6)
